Organism: Lupinus albus
Source: MapMan bin assignment (PLAZA 5.0)

Genes assigned to this bin (1):
- Lalb_Chr15g0082081

MapMan bin: Cell wall organisation > sporopollenin > biosynthesis > acyl-CoA synthetase (ACS5)
Identifier: 21.8.1.3
Parent bin: Cell wall organisation > sporopollenin > biosynthesis
